Taurine and hypotaurine metabolism - Limosilactobacillus oris
KEGG pathway lor00430
Organism: Limosilactobacillus oris (Prokaryotes > Bacteria > Bacilli > Limosilactobacillus)
The steps and any description are KEGG's general ones. This genome's genes are matched to them by orthology.
Class: Metabolism > Metabolism of other amino acids

Phosphate acetyltransferase-acetate kinase pathway, acetyl-CoA => acetate (module M00579, complete in this genome):
1) Acetyl-CoA <=> Acetyl phosphate. Acetyl-CoA + Orthophosphate <=> CoA + Acetyl phosphate (R00230, EC 2.3.1.8). Catalysed by phosphate acetyltransferase: AYI71_07300.
2) Acetyl phosphate <=> Acetate. ATP + Acetate <=> ADP + Acetyl phosphate (R00315, EC 2.7.2.1). Catalysed by acetate kinase: AYI71_06310, AYI71_15995.

Further reactions:
* L-Cysteate => Taurine. L-Cysteate <=> Taurine + CO2 (R01682, EC 4.1.1.15). Catalysed by glutamate decarboxylase: AYI71_13875.
* L-Alanine <=> Pyruvate. L-Alanine + NAD+ + H2O <=> Pyruvate + Ammonia + NADH + H+ (R00396, EC 1.4.1.1). Catalysed by alanine dehydrogenase: AYI71_15940.
* 3-Sulfino-L-alanine => Hypotaurine. 3-Sulfino-L-alanine <=> Hypotaurine + CO2 (R02466, EC 4.1.1.15). Catalysed by glutamate decarboxylase: AYI71_13875.

Modules complete in this genome:
* Phosphate acetyltransferase-acetate kinase pathway, acetyl-CoA => acetate (M00579)
